One subsystem of Chaetoceros_gracilis (zimmermann-kogadeeva-group/Practical_Metabolic_modelling), a genome-scale metabolic model of Chaetoceros neogracilis: 3 reactions and 4 genes.
The model file names no subsystems; reactions are grouped by the subsystem or pathway that their identifiers have in BiGG, VMH, KEGG or MetaCyc, so a group may be only a fragment of its pathway.

reaction | equation | compartment | EC | gene rule | PMID
Threonine aldolase | L-Threonine <-> Acetaldehyde + Glycine | cytosol | 4.1.2.48, 4.1.2.5 | g14128_t1 or g3695_t1 | -
L-allo-Threonine Aldolase | L-Allo-threonine -> Glycine + Acetaldehyde | cytosol | - | g14128_t1 | -
L-allo-threonine dehydrogenase | L-Allo-threonine + NADP+ -> L-2-Amino-3-oxobutanoate + NADPH + H+ | cytosol | 1.1.1.381 | g10538_t1 or g1270_t1 | -

Genes: g14128_t1, g3695_t1, g10538_t1, g1270_t1

Subsystem: Threonine and Lysine Metabolism